# Mmp1b
Organism: Mus musculus (translated from human by orthology)
Modification: cleavage

Substrates and sites (the sources may list a subunit or partner of the modifying enzyme):
- Ccl7: Gly27 [HPRD; PMID 10947989, 12149192]
- Col1a1: Gly777 [SIGNOR; PMID 17318226]
- Col1a2: Gly775 [SIGNOR; PMID 17318226]
- Col2a1: Gly907 [SIGNOR; PMID 8609233]
- Col3a1: Gly776 [SIGNOR; PMID 17318226]